# Spliceosome - Eriocheir sinensis (Chinese mitten crab)
KEGG pathway esn03040
Organism: Eriocheir sinensis (Chinese mitten crab) (Eukaryotes > Animals > other Arthropods > Crustaceans)
The steps and any description are KEGG's general ones. This genome's genes are matched to them by orthology.
Class: Genetic Information Processing > Transcription

[Genes]
  126984311: U1 spliceosomal RNA [K14276]
  126984899: U1 spliceosomal RNA [K14276]
  126984910: U1 spliceosomal RNA [K14276]
  126984915: U1 spliceosomal RNA [K14276]
  126984916: U1 spliceosomal RNA [K14276]
  126984917: U1 spliceosomal RNA [K14276]
  126984918: U1 spliceosomal RNA [K14276]
  126984920: U1 spliceosomal RNA [K14276]
  126984921: U1 spliceosomal RNA [K14276]
  126984922: U1 spliceosomal RNA [K14276]
  126984923: U1 spliceosomal RNA [K14276]
  126984924: U1 spliceosomal RNA [K14276]
  126984925: U1 spliceosomal RNA [K14276]
  126984926: U1 spliceosomal RNA [K14276]
  126984927: U1 spliceosomal RNA [K14276]
  126984928: U1 spliceosomal RNA [K14276]
  126984929: U1 spliceosomal RNA [K14276]
  126984935: U1 spliceosomal RNA [K14276]
  126984946: U1 spliceosomal RNA [K14276]
  126984958: U1 spliceosomal RNA [K14276]
  126991202: U1 spliceosomal RNA [K14276]
  126993024: U1 spliceosomal RNA [K14276]
  126993025: U1 spliceosomal RNA [K14276]
  126993036: U1 spliceosomal RNA [K14276]
  126993043: U1 spliceosomal RNA [K14276]
  126993044: U1 spliceosomal RNA [K14276]
  126993045: U1 spliceosomal RNA [K14276]
  126997210: U1 spliceosomal RNA [K14276]
  126997211: U1 spliceosomal RNA [K14276]
  126999618: U1 spliceosomal RNA [K14276]
  126999629: U1 spliceosomal RNA [K14276]
  126999631: U1 spliceosomal RNA [K14276]
  126999632: U1 spliceosomal RNA [K14276]
  126999634: U1 spliceosomal RNA [K14276]
  127003008: U1 spliceosomal RNA [K14276]
  126984930: U2 spliceosomal RNA [K14277]
  126984931: U2 spliceosomal RNA [K14277]
  126984932: U2 spliceosomal RNA [K14277]
  126984933: U2 spliceosomal RNA [K14277]
  126984934: U2 spliceosomal RNA [K14277]
  126984936: U2 spliceosomal RNA [K14277]
  126984937: U2 spliceosomal RNA [K14277]
  126984938: U2 spliceosomal RNA [K14277]
  126984939: U2 spliceosomal RNA [K14277]
  126984940: U2 spliceosomal RNA [K14277]
  126984941: U2 spliceosomal RNA [K14277]
  126984942: U2 spliceosomal RNA [K14277]
  126984943: U2 spliceosomal RNA [K14277]
  126984944: U2 spliceosomal RNA [K14277]
  126984945: U2 spliceosomal RNA [K14277]
  126984947: U2 spliceosomal RNA [K14277]
  126984948: U2 spliceosomal RNA [K14277]
  126984949: U2 spliceosomal RNA [K14277]
  126984950: U2 spliceosomal RNA [K14277]
  126984951: U2 spliceosomal RNA [K14277]
  126990881: U2 spliceosomal RNA [K14277]
  126992078: U2 spliceosomal RNA [K14277]
  126992079: U2 spliceosomal RNA [K14277]
  126993026: U2 spliceosomal RNA [K14277]
  126993028: U2 spliceosomal RNA [K14277]
  126993029: U2 spliceosomal RNA [K14277]
  126993030: U2 spliceosomal RNA [K14277]
  126993031: U2 spliceosomal RNA [K14277]
  126993032: U2 spliceosomal RNA [K14277]
  126994020: U2 spliceosomal RNA [K14277]
  126999619: U2 spliceosomal RNA [K14277]
  126999620: U2 spliceosomal RNA [K14277]
  126999621: U2 spliceosomal RNA [K14277]
  126999622: U2 spliceosomal RNA [K14277]
  126999623: U2 spliceosomal RNA [K14277]
  127007572: U2 spliceosomal RNA [K14277]
  126981153: U4 spliceosomal RNA [K14278]
  126985158: U4 spliceosomal RNA [K14278]
  126989536: U4 spliceosomal RNA [K14278]
  126990022: U4 spliceosomal RNA [K14278]
  126990692: U4 spliceosomal RNA [K14278]
  126990796: U4 spliceosomal RNA [K14278]
  126991583: U4 spliceosomal RNA [K14278]
  126991652: U4 spliceosomal RNA [K14278]
  126992878: U4 spliceosomal RNA [K14278]
  126995047: U4 spliceosomal RNA [K14278]
  126995048: U4 spliceosomal RNA [K14278]
  126997610: U4 spliceosomal RNA [K14278]
  126997614: U4 spliceosomal RNA [K14278]
  126997619: U4 spliceosomal RNA [K14278]
  126997626: U4 spliceosomal RNA [K14278]
  126997630: U4 spliceosomal RNA [K14278]
  126997631: U4 spliceosomal RNA [K14278]
  126997634: U4 spliceosomal RNA [K14278]
  127007583: U4 spliceosomal RNA [K14278]
  127007584: U4 spliceosomal RNA [K14278]
  127010263: U4 spliceosomal RNA [K14278]
  127010264: U4 spliceosomal RNA [K14278]
  126981382: U5 spliceosomal RNA [K14279]
  126984900: U5 spliceosomal RNA [K14279]
  126984901: U5 spliceosomal RNA [K14279]
  126984902: U5 spliceosomal RNA [K14279]
  126984903: U5 spliceosomal RNA [K14279]
  126984904: U5 spliceosomal RNA [K14279]
  126984905: U5 spliceosomal RNA [K14279]
  126984906: U5 spliceosomal RNA [K14279]
  126984907: U5 spliceosomal RNA [K14279]
  126984908: U5 spliceosomal RNA [K14279]
  126984909: U5 spliceosomal RNA [K14279]
  126984911: U5 spliceosomal RNA [K14279]
  126984912: U5 spliceosomal RNA [K14279]
  126984913: U5 spliceosomal RNA [K14279]
  126984914: U5 spliceosomal RNA [K14279]
  126993040: U5 spliceosomal RNA [K14279]
  126993041: U5 spliceosomal RNA [K14279]
  126993042: U5 spliceosomal RNA [K14279]
  126999624: U5 spliceosomal RNA [K14279]
  126999625: U5 spliceosomal RNA [K14279]
  126999626: U5 spliceosomal RNA [K14279]
  126999627: U5 spliceosomal RNA [K14279]
  126999628: U5 spliceosomal RNA [K14279]
  126981612: U6 spliceosomal RNA [K14280]
  126987054: U6 spliceosomal RNA [K14280]
  126987055: U6 spliceosomal RNA [K14280]
  126987056: U6 spliceosomal RNA [K14280]
  126989273: U6 spliceosomal RNA [K14280]
  126989274: U6 spliceosomal RNA [K14280]
  126997212: U6 spliceosomal RNA [K14280]
  126997213: U6 spliceosomal RNA [K14280]
  127009447: U6 spliceosomal RNA [K14280]
  Prp5 (126982185): probable ATP-dependent RNA helicase DDX46 [K12811; EC 5.6.2.7]
  Hel25E (126992374): spliceosome RNA helicase DDX39B-like isoform X1 [K12812; EC 5.6.2.7]
  l(2)37Cb (126986362): pre-mRNA-splicing factor ATP-dependent RNA helicase DHX16-like [K12813; EC 5.6.2.6]
  l(1)G0007 (126995192): pre-mRNA-splicing factor ATP-dependent RNA helicase PRP16-like [K12815; EC 5.6.2.6]
  127003973: pre-mRNA-processing factor 17-like [K12816]
  Prp18 (127000326): pre-mRNA-splicing factor 18-like [K12817]
  127000953: uncharacterized protein LOC127000953 [K12818; EC 5.6.2.6]
  pea (127002752): ATP-dependent RNA helicase DHX8-like [K12818; EC 5.6.2.6]
  Slu7 (126987042): pre-mRNA-splicing factor SLU7-like [K12819]
  Dhx15 (126986877): putative pre-mRNA-splicing factor ATP-dependent RNA helicase PRP1 [K12820; EC 5.6.2.6]
  SmB (126985429): small nuclear ribonucleoprotein-associated protein B-like [K11086]
  SmD2 (126988574): small nuclear ribonucleoprotein Sm D2-like [K11096]
  SmD3 (126984059): small nuclear ribonucleoprotein Sm D3-like [K11088]
  SmE (127003000): probable small nuclear ribonucleoprotein E [K11097]
  SmF (126981315): small nuclear ribonucleoprotein F-like [K11098]
  127008772: probable small nuclear ribonucleoprotein G [K11099]
  127009920: probable small nuclear ribonucleoprotein G [K11099]
  snRNP-U1-70K (126993230): U1 small nuclear ribonucleoprotein 70 kDa-like [K11093]
  snf (126981345): U1 small nuclear ribonucleoprotein A-like isoform X1 [K11091]
  126986062: U1 small nuclear ribonucleoprotein C-like [K11095]
  126986068: U1 small nuclear ribonucleoprotein C-like [K11095]
  Prp40 (127009713): pre-mRNA-processing factor 40 homolog B-like isoform X1 [K12821]
  127002997: probable ATP-dependent RNA helicase DDX5 isoform X1 [K12823; EC 5.6.2.7]
  127005066: transcription elongation regulator 1-like isoform X1 [K12824]
  U2A (126987941): U2 small nuclear ribonucleoprotein A'-like [K11092]
  Sf3a1 (126987532): splicing factor 3A subunit 1-like [K12825]
  Sf3a2 (127007303): splicing factor 3A subunit 2-like [K12826]
  noi (126983330): splicing factor 3A subunit 3-like [K12827]
  Sf3b1 (126984561): splicing factor 3B subunit 1-like [K12828]
  Sf3b2 (127007619): splicing factor 3B subunit 2-like [K12829]
  Sf3b3 (126998736): splicing factor 3B subunit 3-like [K12830]
  Spx (127001524): splicing factor 3B subunit 4-like [K12831]
  Sf3b6 (126997051): splicing factor 3B subunit 6-like [K12833]
  Phf5a (126983208): PHD finger-like domain-containing protein 5A [K12834]
  127007765: ATP-dependent RNA helicase DDX42-like isoform X1 [K12835; EC 5.6.2.7]
  126995077: splicing factor U2AF 35 kDa subunit-like [K12836]
  127009681: splicing factor U2AF 26 kDa subunit-like isoform X1 [K12836]
  U2af50 (126996439): splicing factor U2AF 50 kDa subunit-like isoform X1 [K12837]
  hfp (127000477): poly(U)-binding-splicing factor half pint-like isoform X1 [K12838]
  Spf30 (127009874): survival of motor neuron-related-splicing factor 30-like [K12839]
  Spf45 (127005197): splicing factor 45-like [K12840]
  127009266: calcium homeostasis endoplasmic reticulum protein-like isoform X1 [K12841]
  126997572: U2 snRNP-associated SURP motif-containing protein-like isoform X1 [K12842]
  127008849: U6 snRNA-associated Sm-like protein LSm2 [K12621]
  126997056: U6 snRNA-associated Sm-like protein LSm4 isoform X1 [K12623]
  127006859: U6 snRNA-associated Sm-like protein LSm5 [K12624]
  LSm7 (126997624): U6 snRNA-associated Sm-like protein LSm7 [K12626]
  126988391: U6 snRNA-associated Sm-like protein LSm8 [K12627]
  Prp3 (126995388): U4/U6 small nuclear ribonucleoprotein Prp3-like isoform X1 [K12843]
  U4-U6-60K (127008874): U4/U6 small nuclear ribonucleoprotein Prp4-like [K12662]
  127005917: peptidyl-prolyl cis-trans isomerase H-like [K09567; EC 5.2.1.8]
  Prp31 (127007656): U4/U6 small nuclear ribonucleoprotein Prp31-like [K12844]
  127010091: U4/U6.U5 small nuclear ribonucleoprotein 27 kDa protein-like [K12846]
  Usp39 (127006661): U4/U6.U5 tri-snRNP-associated protein 2-like isoform X1 [K12847]
  126983318: U4/U6.U5 tri-snRNP-associated protein 1-like [K11984]
  127005555: zinc finger matrin-type protein 2-like [K12848]
  Prp38 (127008895): pre-mRNA-splicing factor 38A-like [K12849]
  126999869: pre-mRNA-splicing factor 38B-like isoform X1 [K12850]
  126982199: 116 kDa U5 small nuclear ribonucleoprotein component-like [K12852]
  l(3)72Ab (126982912): U5 small nuclear ribonucleoprotein 200 kDa helicase-like [K12854; EC 5.6.2.6]
  Prp6 (127006671): pre-mRNA-processing factor 6-like [K12855]
  Prp8 (126999994): pre-mRNA-processing-splicing factor 8 [K12856]
  127000347: U5 small nuclear ribonucleoprotein 40 kDa protein-like [K12857]
  127010043: probable ATP-dependent RNA helicase DDX23 [K12858; EC 5.6.2.7]
  Dim1 (127008682): thioredoxin-like protein 4A [K12859]
  126992049: pre-mRNA-processing factor 19-like [K10599; EC 2.3.2.27]
  126994503: pre-mRNA-processing factor 19-like [K10599; EC 2.3.2.27]
  Cdc5 (126989690): cell division cycle 5-like protein [K12860]
  BCAS2 (127009536): pre-mRNA-splicing factor SPF27-like [K12861]
  Tango4 (127008124): pleiotropic regulator 1-like [K12862]
  c12.1 (127007234): spliceosome-associated protein CWC15 homolog [K12863]
  127007757: beta-catenin-like protein 1 [K12864]
  126980577: heat shock 70 kDa protein cognate 4 [K03283]
  126982565: heat shock cognate 71 kDa protein [K03283]
  126985826: heat shock 70 kDa protein cognate 4-like [K03283]
  126985827: heat shock 70 kDa protein cognate 4-like [K03283]
  126985828: heat shock 70 kDa protein cognate 4-like [K03283]
  126994973: heat shock 70 kDa protein cognate 4-like [K03283]
  126994974: LOW QUALITY PROTEIN: heat shock 70 kDa protein cognate 4-like [K03283]
  126994976: LOW QUALITY PROTEIN: heat shock 70 kDa protein cognate 4-like [K03283]
  127007335: heat shock 70 kDa protein cognate 4-like [K03283]
  126985328: polyglutamine-binding protein 1-like [K12865]
  Bx42 (127004351): puff-specific protein Bx42-like isoform X1 [K06063]
  fand (126999483): pre-mRNA-splicing factor syf1 homolog [K12867]
  126997533: pre-mRNA-splicing factor syf2-like [K12868]
  crn (126981636): crooked neck-like protein 1 [K12869]
  127004773: pre-mRNA-splicing factor ISY1 homolog [K12870]
  Cypl (126986327): peptidyl-prolyl cis-trans isomerase-like 1 [K12733; EC 5.2.1.8]
  cyp33 (127001668): peptidyl-prolyl cis-trans isomerase E-like [K09564; EC 5.2.1.8]
  127007966: coiled-coil domain-containing protein 12-like [K12871]
  127009614: pre-mRNA-splicing factor RBM22-like [K12872]
  126996663: RNA helicase aquarius-like [K12874]
  126999437: eukaryotic initiation factor 4A-III [K13025; EC 5.6.2.7]
  tsu (127003985): RNA-binding protein 8A-like [K12876]
  mago (126999431): protein mago nashi homolog [K12877]
  Hpr1 (126997590): THO complex subunit 1-like isoform X1 [K12878]
  tho2 (126981961): THO complex subunit 2-like isoform X1 [K12879]
  tex (126982332): THO complex subunit 3-like [K12880]
  Ref1 (126980602): THO complex subunit 4-like [K12881]
  Cbp80 (127004988): nuclear cap-binding protein subunit 1-like isoform X1 [K12882]
  Cbp20 (126986124): nuclear cap-binding protein subunit 2-like isoform X1 [K12883]
  126984531: LOW QUALITY PROTEIN: heterogeneous nuclear ribonucleoprotein A1, A2/B1 homolog [K12741]
  127005929: heterogeneous nuclear ribonucleoprotein K-like isoform X1 [K12886]
  SF2 (127002508): serine/arginine-rich splicing factor 1B-like isoform X1 [K12890]
  126981922: serine/arginine-rich splicing factor 5-like [K12893]
  126981924: serine/arginine-rich splicing factor 5-like isoform X1 [K12893]
  127008375: serine/arginine-rich splicing factor 5-like isoform X1 [K12893]
  126980253: serine/arginine-rich splicing factor 7-like isoform X1 [K12896]
  126990818: serine/arginine-rich splicing factor 7-like isoform X1 [K12896]
  127001802: serine/arginine-rich splicing factor 7-like isoform X1 [K12896]
  127003411: RNA-binding protein 1-like isoform X1 [K12896]
  127003524: serine/arginine-rich splicing factor 3-like isoform X1 [K12896]
  126996516: transformer-2 protein homolog alpha-like isoform X1 [K12897]
